Histidine biosynthesis in Evansella cellulosilytica DSM 2522

Genome GCF_000177235.2 (Bacilli); 11 of 11 orthologous groups present.

- PrsA, Phosphoribosylpyrophosphate synthetase (COG0462; EC 2.7.6.1): BCELL_RS00280 (WP_013486685.1, 316 aa), BCELL_RS11380 (WP_013488890.1, 317 aa)
  D-ribose 5-phosphate + ATP = 5-phospho-alpha-D-ribose 1-diphosphate + AMP + H(+)
- HisG, ATP phosphoribosyltransferase (COG0040; EC 2.4.2.17): BCELL_RS17540 (WP_013490111.1, 218 aa)
  1-(5-phospho-beta-D-ribosyl)-ATP + diphosphate = 5-phospho-alpha-D-ribose 1-diphosphate + ATP
- HisI2, Phosphoribosyl-ATP pyrophosphohydrolase (COG0140; EC 3.6.1.31): BCELL_RS17510 (WP_013490105.1, 215 aa)
  1-(5-phospho-beta-D-ribosyl)-ATP + H2O = 1-(5-phospho-beta-D-ribosyl)-5'-AMP + diphosphate + H(+)
- HisI1, Phosphoribosyl-AMP cyclohydrolase (COG0139; EC 3.5.4.19): BCELL_RS17510 (WP_013490105.1, 215 aa)
  1-(5-phospho-beta-D-ribosyl)-5'-AMP + H2O = 1-(5-phospho-beta-D-ribosyl)-5-[(5-phospho-beta-D-ribosylamino)methylideneamino]imidazole-4-carboxamide
- HisA, Phosphoribosylformimino-5-aminoimidazole carboxamide ribonucleotide (ProFAR) isomerase (COG0106; EC 5.3.1.16): BCELL_RS17520 (WP_013490107.1, 245 aa)
  1-(5-phospho-beta-D-ribosyl)-5-[(5-phospho-beta-D-ribosylamino)methylideneamino]imidazole-4-carboxamide = 5-[(5-phospho-1-deoxy-D-ribulos-1-ylimino)methylamino]-1-(5-phospho-beta-D-ribosyl)imidazole-4-carboxamide
- HisF, Imidazole glycerol-phosphate, synthase subunit (COG0107; EC 4.3.2.10): BCELL_RS17515 (WP_013490106.1, 252 aa)
  5-[(5-phospho-1-deoxy-D-ribulos-1-ylimino)methylamino]-1-(5-phospho-beta-D-ribosyl)imidazole-4-carboxamide + L-glutamine = D-erythro-1-(imidazol-4-yl)glycerol 3-phosphate + 5-amino-1-(5-phospho-beta-D-ribosyl)imidazole-4-carboxamide + L-glutamate + H(+)
- HisH, Imidazole glycerol-phosphate synthase, glutamine amidotransferase subunit (COG0118; EC 4.3.2.10): BCELL_RS17525 (WP_013490108.1, 211 aa)
  5-[(5-phospho-1-deoxy-D-ribulos-1-ylimino)methylamino]-1-(5-phospho-beta-D-ribosyl)imidazole-4-carboxamide + L-glutamine = D-erythro-1-(imidazol-4-yl)glycerol 3-phosphate + 5-amino-1-(5-phospho-beta-D-ribosyl)imidazole-4-carboxamide + L-glutamate + H(+)
- HisB2, Imidazole glycerol-phosphate dehydratase (COG0131; EC 4.2.1.19): BCELL_RS17530 (WP_013490109.1, 197 aa)
  D-erythro-1-(imidazol-4-yl)glycerol 3-phosphate = 3-(imidazol-4-yl)-2-oxopropyl phosphate + H2O
- HisB1/GmhB, Histidinol phosphatase, HAD superfamily (COG0241; EC 3.1.3.15): BCELL_RS04770 (WP_013487557.1, 170 aa)
  L-histidinol phosphate + H2O = L-histidinol + phosphate
- HIS2, Histidinol phosphatase, PHP family (COG1387; EC 3.1.3.15): BCELL_RS15695 (WP_013489752.1, 574 aa), BCELL_RS16080 (WP_013489832.1, 270 aa)
  L-histidinol phosphate + H2O = L-histidinol + phosphate
- HisD, Histidinol dehydrogenase (COG0141; EC 1.1.1.23): BCELL_RS17535 (WP_013490110.1, 423 aa)
  L-histidinol + 2 NAD(+) + H2O = L-histidine + 2 NADH + 3 H(+)
